Coenzyme metabolism > tetrapyrrol biosynthesis > siroheme biosynthesis
Petunia axillaris, MapMan bin assignment (PLAZA 5.0)

Identifier: 7.12.3
Parent bin: Coenzyme metabolism > tetrapyrrol biosynthesis
Child terms with annotated genes: Coenzyme metabolism > tetrapyrrol biosynthesis > siroheme biosynthesis > uroporphyrinogen III methyltransferase (1); Coenzyme metabolism > tetrapyrrol biosynthesis > siroheme biosynthesis > sirohydrochlorin ferrochelatase (2)

Coenzyme metabolism > tetrapyrrol biosynthesis > siroheme biosynthesis > uroporphyrinogen III methyltransferase (1):
Peaxi162Scf00058g00512

Coenzyme metabolism > tetrapyrrol biosynthesis > siroheme biosynthesis > sirohydrochlorin ferrochelatase (2):
Peaxi162Scf00129g01422, Peaxi162Scf00304g01217
